Clusters of the STRING functional association network
Organism: Corchorus capsularis

Mostly uncharacterized, incl. Plant protein of unknown function, and Defense response to Gram-negative bacterium: CCACVL1_29251, CCACVL1_28482, CCACVL1_28499, CCACVL1_28259, CCACVL1_27770, CCACVL1_27484, CCACVL1_27383, CCACVL1_26933, CCACVL1_26550, CCACVL1_25931, CCACVL1_25394, CCACVL1_24604, CCACVL1_24529, CCACVL1_23853, CCACVL1_23867, CCACVL1_23303, CCACVL1_23071, CCACVL1_21763, CCACVL1_21724, CCACVL1_21203, CCACVL1_19894, CCACVL1_18653, MLO-6, CCACVL1_17109, CCACVL1_16711, CCACVL1_16145, CCACVL1_15501, CCACVL1_15473, CCACVL1_15475, CCACVL1_13530, CCACVL1_13325, CCACVL1_13209, CCACVL1_12980, CCACVL1_12943, CCACVL1_12618, CCACVL1_12115, CCACVL1_11853, CCACVL1_11498, CCACVL1_10848, CCACVL1_09836, CCACVL1_08459, CCACVL1_07143, CCACVL1_05597, CCACVL1_05564, CCACVL1_05140, CCACVL1_04898, CCACVL1_02704, CCACVL1_02440, CCACVL1_01764, CCACVL1_01668, CCACVL1_01503, CCACVL1_00769, CCACVL1_00537, CCACVL1_00480, CCACVL1_00418, CCACVL1_00259
Mostly uncharacterized, incl. Plant protein of unknown function, and Developmental regulator, ULTRAPETALA: CCACVL1_29251, CCACVL1_28482, CCACVL1_27770, CCACVL1_26933, CCACVL1_26550, CCACVL1_25931, CCACVL1_25394, CCACVL1_24529, CCACVL1_23853, CCACVL1_23867, CCACVL1_23071, CCACVL1_21763, CCACVL1_21724, CCACVL1_21203, CCACVL1_19894, CCACVL1_18653, MLO-6, CCACVL1_17109, CCACVL1_16711, CCACVL1_15475, CCACVL1_13530, CCACVL1_13209, CCACVL1_12980, CCACVL1_12618, CCACVL1_11498, CCACVL1_10848, CCACVL1_09836, CCACVL1_08459, CCACVL1_07143, CCACVL1_05597, CCACVL1_05140, CCACVL1_02704, CCACVL1_02440, CCACVL1_01764, CCACVL1_01668, CCACVL1_01503, CCACVL1_00769, CCACVL1_00480, CCACVL1_00418, CCACVL1_00259
Mixed, incl. Plant protein of unknown function, and Developmental regulator, ULTRAPETALA: CCACVL1_29251, CCACVL1_28482, CCACVL1_27770, CCACVL1_26933, CCACVL1_26550, CCACVL1_25931, CCACVL1_25394, CCACVL1_24529, CCACVL1_23853, CCACVL1_23071, CCACVL1_21763, CCACVL1_21724, CCACVL1_21203, CCACVL1_19894, CCACVL1_17109, CCACVL1_16711, CCACVL1_13530, CCACVL1_12980, CCACVL1_10848, CCACVL1_09836, CCACVL1_08459, CCACVL1_05597, CCACVL1_05140, CCACVL1_02704, CCACVL1_02440, CCACVL1_01764, CCACVL1_01668, CCACVL1_01503, CCACVL1_00769, CCACVL1_00480, CCACVL1_00418, CCACVL1_00259
Mostly uncharacterized, incl. Developmental regulator, ULTRAPETALA, and Uncharacterised conserved protein UCP031279: CCACVL1_29251, CCACVL1_28482, CCACVL1_27770, CCACVL1_26550, CCACVL1_24529, CCACVL1_23853, CCACVL1_23071, CCACVL1_21763, CCACVL1_21203, CCACVL1_19894, CCACVL1_17109, CCACVL1_16711, CCACVL1_13530, CCACVL1_12980, CCACVL1_08459, CCACVL1_02704, CCACVL1_01764, CCACVL1_01668, CCACVL1_01503, CCACVL1_00769, CCACVL1_00418, CCACVL1_00259
Mixed, incl. Developmental regulator, ULTRAPETALA, and Cyclin-dependent protein kinase inhibitor SMR: CCACVL1_27770, CCACVL1_24529, CCACVL1_23071, CCACVL1_21203, CCACVL1_19894, CCACVL1_17109, CCACVL1_16711, CCACVL1_13530, CCACVL1_12980, CCACVL1_08459, CCACVL1_02704, CCACVL1_01764, CCACVL1_01503, CCACVL1_00769, CCACVL1_00259
Mixed, incl. Developmental regulator, ULTRAPETALA, and Uncharacterised conserved protein UCP031279: CCACVL1_27770, CCACVL1_23071, CCACVL1_17109, CCACVL1_13530, CCACVL1_12980, CCACVL1_00769, CCACVL1_00259
Mixed, incl. Uncharacterised conserved protein UCP031279, and Syntaxin 6, N-terminal: CCACVL1_29251, CCACVL1_26550, CCACVL1_21763, CCACVL1_01668, CCACVL1_00418
Mixed, incl. ZCF37, and Histone H3-K14 acetylation: CCACVL1_25931, CCACVL1_25394, CCACVL1_21724, CCACVL1_10848, CCACVL1_09836, CCACVL1_05140, CCACVL1_00480
Mixed, incl. ANTH domain, and Casparian strip membrane protein/CASP-like protein: CCACVL1_23867, MLO-6, CCACVL1_15475, CCACVL1_11498, CCACVL1_07143
Mostly uncharacterized, incl. Probable E3 ubiquitin-protein ligase XERICO-like, and VASCULAR-RELATED UNKNOWN PROTEIN: CCACVL1_28499, CCACVL1_28259, CCACVL1_27484, CCACVL1_27383, CCACVL1_24604, CCACVL1_23303, CCACVL1_16145, CCACVL1_15501, CCACVL1_15473, CCACVL1_13325, CCACVL1_12943, CCACVL1_12115, CCACVL1_11853, CCACVL1_05564, CCACVL1_04898, CCACVL1_00537
Mixed, incl. VASCULAR-RELATED UNKNOWN PROTEIN, and Uncharacterized protein At3g17950-like: CCACVL1_28499, CCACVL1_23303, CCACVL1_16145, CCACVL1_15473, CCACVL1_11853, CCACVL1_04898
Multicellular organism growth, and Defense response to Gram-negative bacterium: CCACVL1_27484, CCACVL1_24604, CCACVL1_12943, CCACVL1_05564, CCACVL1_00537
Mostly uncharacterized, incl. Protein XRI1, and Protein ENHANCED DISEASE RESISTANCE 2-like: CCACVL1_27307, CCACVL1_26066, CCACVL1_24344, CCACVL1_24046, CCACVL1_23882, CCACVL1_21732, CCACVL1_19588, CCACVL1_13532, CCACVL1_12989, CCACVL1_12824, CCACVL1_12419, CCACVL1_11459, CCACVL1_11455, CCACVL1_09273, CCACVL1_08733, CCACVL1_07615, CCACVL1_07531, CCACVL1_07431
Mixed, incl. Protein XRI1, and Zinc finger protein 3-like: CCACVL1_27307, CCACVL1_26066, CCACVL1_24344, CCACVL1_24046, CCACVL1_23882, CCACVL1_21732, CCACVL1_11459, CCACVL1_09273, CCACVL1_07531, CCACVL1_07431
Mixed, incl. Regulation of secondary cell wall biogenesis, and Peptidyl-threonine modification: CCACVL1_27307, CCACVL1_26066, CCACVL1_21732, CCACVL1_11459, CCACVL1_07431
Mixed, incl. Protein ENHANCED DISEASE RESISTANCE 2-like, and Protein of unknown function DUF677: CCACVL1_19588, CCACVL1_13532, CCACVL1_12989, CCACVL1_12824, CCACVL1_11455, CCACVL1_08733, CCACVL1_07615
Mostly uncharacterized, incl. Seed morphogenesis, and Glycosyltransferase 61: CCACVL1_29336, CCACVL1_28621, CCACVL1_28585, CCACVL1_27580, CCACVL1_27170, CCACVL1_26015, CCACVL1_25849, CCACVL1_24052, CCACVL1_21527, CCACVL1_18929, CCACVL1_17637, CCACVL1_17636, CCACVL1_17152, CCACVL1_16976, CCACVL1_16126, CCACVL1_15546, CCACVL1_15272, CCACVL1_14236, CCACVL1_14030, CCACVL1_14021, CCACVL1_12541, CCACVL1_11166, CCACVL1_10847, CCACVL1_10359, CCACVL1_10360, CCACVL1_09470, CCACVL1_05869, CCACVL1_05650, CCACVL1_05452, CCACVL1_05087, CCACVL1_03906, CCACVL1_03839
Mixed, incl. Seed morphogenesis, and Glycosyltransferase 61: CCACVL1_29336, CCACVL1_28585, CCACVL1_26015, CCACVL1_25849, CCACVL1_21527, CCACVL1_17637, CCACVL1_16976, CCACVL1_16126, CCACVL1_15546, CCACVL1_15272, CCACVL1_14030, CCACVL1_11166, CCACVL1_10847, CCACVL1_10359, CCACVL1_10360, CCACVL1_09470, CCACVL1_05869, CCACVL1_05650, CCACVL1_05087, CCACVL1_03839
Mixed, incl. Seed morphogenesis, and Glycosyltransferase 61: CCACVL1_17637, CCACVL1_16976, CCACVL1_16126, CCACVL1_15546, CCACVL1_15272, CCACVL1_14030, CCACVL1_11166, CCACVL1_10359, CCACVL1_10360, CCACVL1_09470, CCACVL1_05650
Mixed, incl. Tapetum determinant 1, and Protein of unknown function DUF868, plant: CCACVL1_17637, CCACVL1_16126, CCACVL1_15546, CCACVL1_15272, CCACVL1_11166, CCACVL1_05650
Mixed, incl. Oleosin, and Flowering: CCACVL1_28585, CCACVL1_25849, CCACVL1_21527, CCACVL1_05869, CCACVL1_05087, CCACVL1_03839
Mostly uncharacterized, incl. snRNA transcription, and Proteoglycan binding: CCACVL1_28621, CCACVL1_27580, CCACVL1_27170, CCACVL1_24052, CCACVL1_18929, CCACVL1_17636, CCACVL1_17152, CCACVL1_14236, CCACVL1_14021, CCACVL1_12541, CCACVL1_05452, CCACVL1_03906
Mixed, incl. Wound-induced protein, and WD40 repeat, conserved site: CCACVL1_28621, CCACVL1_27580, CCACVL1_27170, CCACVL1_24052, CCACVL1_17636, CCACVL1_03906
Mixed, incl. Proteoglycan binding, and E3 ubiquitin-protein ligase BOI-like: CCACVL1_18929, CCACVL1_17152, CCACVL1_14236, CCACVL1_14021, CCACVL1_05452
Mostly uncharacterized, incl. Divergent subfamily of APPLE domains, and Mo25-like: CCACVL1_30226, CCACVL1_26936, CCACVL1_26574, CCACVL1_26458, CCACVL1_26201, CCACVL1_25928, CCACVL1_25927, CCACVL1_25382, CCACVL1_23195, CCACVL1_22034, CCACVL1_21765, CCACVL1_18445, CCACVL1_15526, CCACVL1_14685, CCACVL1_14513, CCACVL1_13510, CCACVL1_12773, CCACVL1_10616, CCACVL1_06207, CCACVL1_05290, CCACVL1_05042, CCACVL1_04307, CCACVL1_03584
Mixed, incl. Divergent subfamily of APPLE domains, and Protein of unknown function DUF1191: CCACVL1_30226, CCACVL1_26458, CCACVL1_25928, CCACVL1_25927, CCACVL1_25382, CCACVL1_23195, CCACVL1_22034, CCACVL1_21765, CCACVL1_15526, CCACVL1_14513, CCACVL1_13510, CCACVL1_06207, CCACVL1_05290, CCACVL1_04307, CCACVL1_03584
Mixed, incl. D-mannose binding lectin, and Protein of unknown function DUF1191: CCACVL1_25928, CCACVL1_25927, CCACVL1_25382, CCACVL1_13510, CCACVL1_06207, CCACVL1_03584
Mixed, incl. Hydroxycinnamoyltransferase activity, and Chloroplast RNA modification: CCACVL1_26458, CCACVL1_22034, CCACVL1_21765, CCACVL1_14513, CCACVL1_05290, CCACVL1_04307
Mixed, incl. Polyketide cyclase / dehydrase and lipid transport, and Ovate protein family: CCACVL1_26574, CCACVL1_26201, CCACVL1_14685, CCACVL1_12773, CCACVL1_05042
Mixed, incl. Transcription factor, TCP, and EGF domain, unclasssified subfamily: CCACVL1_30863, CCACVL1_27685, CCACVL1_27269, CCACVL1_27268, CCACVL1_27122, CCACVL1_27141, CCACVL1_26937, CCACVL1_26661, CCACVL1_26455, CCACVL1_24300, CCACVL1_24313, CCACVL1_24317, CCACVL1_23457, CCACVL1_22571, CCACVL1_21918, CCACVL1_20991, CCACVL1_19297, CCACVL1_18952, CCACVL1_18533, CCACVL1_15854, CCACVL1_15762, CCACVL1_14041, CCACVL1_12082, CCACVL1_11993, CCACVL1_11736, CCACVL1_11632, CCACVL1_10186, CCACVL1_10189, CCACVL1_10109, CCACVL1_08684, CCACVL1_07726, CCACVL1_04544, CCACVL1_00738
Mostly uncharacterized, incl. EGF domain, unclasssified subfamily, and Negative regulation of protein catabolic process: CCACVL1_30863, CCACVL1_27685, CCACVL1_27269, CCACVL1_27268, CCACVL1_27122, CCACVL1_27141, CCACVL1_26937, CCACVL1_26455, CCACVL1_24300, CCACVL1_24313, CCACVL1_24317, CCACVL1_23457, CCACVL1_22571, CCACVL1_21918, CCACVL1_20991, CCACVL1_18952, CCACVL1_18533, CCACVL1_15854, CCACVL1_15762, CCACVL1_11993, CCACVL1_11736, CCACVL1_11632, CCACVL1_08684
Mixed, incl. EGF domain, unclasssified subfamily, and Negative regulation of protein catabolic process: CCACVL1_30863, CCACVL1_27685, CCACVL1_27269, CCACVL1_27268, CCACVL1_27122, CCACVL1_27141, CCACVL1_26937, CCACVL1_24300, CCACVL1_24313, CCACVL1_22571, CCACVL1_18952, CCACVL1_18533, CCACVL1_15854
Mixed, incl. EGF domain, unclasssified subfamily, and Protein of unknown function DUF1685: CCACVL1_30863, CCACVL1_27268, CCACVL1_22571, CCACVL1_18952, CCACVL1_15854
Mixed, incl. Periplasmic binding protein, and Acetyltransferase (GNAT) domain: CCACVL1_26455, CCACVL1_24317, CCACVL1_23457, CCACVL1_21918, CCACVL1_20991, CCACVL1_15762, CCACVL1_11993, CCACVL1_11736, CCACVL1_11632, CCACVL1_08684
Acetyltransferase (GNAT) domain, and PUB protein, U-box domain, plant: CCACVL1_24317, CCACVL1_21918, CCACVL1_11993, CCACVL1_11736, CCACVL1_08684
Transcription factor, TCP, and Protein OBERON: CCACVL1_19297, CCACVL1_12082, CCACVL1_10189, CCACVL1_07726, CCACVL1_04544, CCACVL1_00738
Mixed, incl. Calmodulin-binding, and Regulation of cellular response to hypoxia: CCACVL1_27201, CCACVL1_24953, CCACVL1_24061, CCACVL1_23765, MLO-7, CCACVL1_13832, CCACVL1_13130, MLO-10, CCACVL1_12119, CCACVL1_10023, CCACVL1_08017, MLO-12
Uncharacterized protein At4g37920-like, and Calmodulin-binding: CCACVL1_24061, MLO-7, CCACVL1_10023, CCACVL1_08017, MLO-12
Mostly uncharacterized, incl. Late embryogenesis abundant protein, and Zinc finger protein 3-like: CCACVL1_29544, CCACVL1_29040, CCACVL1_28886, CCACVL1_27915, CCACVL1_24820, CCACVL1_23844, CCACVL1_23777, CCACVL1_23020, CCACVL1_22808, CCACVL1_21805, CCACVL1_21410, CCACVL1_21175, CCACVL1_20836, CCACVL1_20011, CCACVL1_19455, CCACVL1_19415, CCACVL1_16944, CCACVL1_15764, CCACVL1_14435, CCACVL1_13825, CCACVL1_13534, CCACVL1_13536, CCACVL1_13535, CCACVL1_13063, CCACVL1_12596, CCACVL1_12332, CCACVL1_09600, CCACVL1_09238, CCACVL1_07462, CCACVL1_07358, CCACVL1_06834, CCACVL1_06665, CCACVL1_06505, CCACVL1_05795, CCACVL1_05556, CCACVL1_04055, CCACVL1_03233, CCACVL1_01597, CCACVL1_01506, CCACVL1_00473, CCACVL1_00351
Mixed, incl. Late embryogenesis abundant protein, and Zinc finger protein 3-like: CCACVL1_29040, CCACVL1_28886, CCACVL1_27915, CCACVL1_24820, CCACVL1_23844, CCACVL1_23777, CCACVL1_23020, CCACVL1_22808, CCACVL1_21805, CCACVL1_21410, CCACVL1_21175, CCACVL1_20836, CCACVL1_20011, CCACVL1_19455, CCACVL1_16944, CCACVL1_15764, CCACVL1_14435, CCACVL1_13534, CCACVL1_13536, CCACVL1_13535, CCACVL1_13063, CCACVL1_12596, CCACVL1_09600, CCACVL1_09238, CCACVL1_07462, CCACVL1_07358, CCACVL1_06834, CCACVL1_06665, CCACVL1_06505, CCACVL1_05795, CCACVL1_04055, CCACVL1_03233, CCACVL1_01597, CCACVL1_01506, CCACVL1_00473, CCACVL1_00351
